Organism: Kalanchoe fedtschenkoi
Source: KfedtschenkoiCyc enzyme list, placed on PMN pathways by enzyme name (computationally predicted pathway/genome database)

Reaction steps:
1. H+ + pyruvate + D-glyceraldehyde 3-phosphate => 1-deoxy-D-xylulose 5-phosphate + CO2 (EC 2.2.1.7)
   enzyme: 1-deoxy-D-xylulose-5-phosphate synthase, encoded by Kaladp0076s0237, Kaladp0016s0396, Kaladp0081s0298, Kaladp0177s0004
2. 1-deoxy-D-xylulose 5-phosphate + NADPH + H+ => 2-C-methyl-D-erythritol 4-phosphate + NADP+ (EC 1.1.1.267)
   enzyme: 1-deoxy-D-xylulose 5-phosphate reductoisomerase, encoded by Kaladp0024s0045, Kaladp0674s0079
3. H+ + 2-C-methyl-D-erythritol 4-phosphate + CTP => 4-(cytidine 5'-diphospho)-2-C-methyl-D-erythritol + diphosphate (EC 2.7.7.60)
   enzyme: 2-C-methyl-D-erythritol 4-phosphate cytidylyltransferase, encoded by Kaladp0011s0056
4. 4-(cytidine 5'-diphospho)-2-C-methyl-D-erythritol + ATP => H+ + 2-phospho-4-(cytidine 5'-diphospho)-2-C-methyl-D-erythritol + ADP (EC 2.7.1.148)
   enzyme: 4-(cytidine 5'-diphospho)-2-C-methyl-D-erythritol kinase, encoded by Kaladp0029s0141
5. 2-phospho-4-(cytidine 5'-diphospho)-2-C-methyl-D-erythritol => 2-C-methyl-D-erythritol-2,4-cyclodiphosphate + CMP (EC 4.6.1.12)
   enzyme: 2-C-methyl-D-erythritol 2,4-cyclodiphosphate synthase, encoded by Kaladp0050s0165
6. 2-C-methyl-D-erythritol-2,4-cyclodiphosphate + a reduced flavodoxin => (E)-4-hydroxy-3-methylbut-2-en-1-yl diphosphate + an oxidized flavodoxin + H2O + H+ (EC 1.17.7.3)
   no enzyme is linked to this step in the database
7. (E)-4-hydroxy-3-methylbut-2-en-1-yl diphosphate + 2 reduced ferredoxin [iron-sulfur] cluster + 2 H+ => 3-methylbut-3-en-1-yl diphosphate + 2 oxidized ferredoxin [iron-sulfur] cluster + H2O (EC 1.17.7.4)
   enzyme: isopentenyl-diphosphate:NAD(P)+ oxidoreductase, encoded by Kaladp0018s0171, Kaladp0033s0232
8. 3-methylbut-3-en-1-yl diphosphate <=> prenyl diphosphate (EC 5.3.3.2)
   enzyme: isopentenyl-diphosphate Delta-isomerase, encoded by Kaladp0055s0452, Kaladp1222s0026, Kaladp0048s0713
9. (E)-4-hydroxy-3-methylbut-2-en-1-yl diphosphate + 2 reduced ferredoxin [iron-sulfur] cluster + 2 H+ => prenyl diphosphate + 2 oxidized ferredoxin [iron-sulfur] cluster + H2O (EC 1.17.7.4)
   enzyme: dimethylallyl-diphosphate:NAD(P)+ oxidoreductase, encoded by Kaladp0018s0171, Kaladp0033s0232
   follows step 6

Genes (14): Kaladp0076s0237, Kaladp0016s0396, Kaladp0081s0298, Kaladp0177s0004, Kaladp0024s0045, Kaladp0674s0079, Kaladp0011s0056, Kaladp0029s0141, Kaladp0050s0165, Kaladp0018s0171, Kaladp0033s0232, Kaladp0055s0452, Kaladp1222s0026, Kaladp0048s0713

The pathway described above is: methylerythritol phosphate pathway I

Identifier: NONMEVIPP-PWY
Synonyms: nonmevalonate isopentenyl diphosphate biosynthesis; methylerythritol phosphate degradation; MEP degradation; deoxyxylulose phosphate pathway; DOXP pathway; Rohmer pathway; isopentenyl diphosphate biosynthesis -- mevalonate-independent; nonmevalonate isoprenoid pathway; MEP pathway
Pathway class: Methylerythritol Phosphate Pathways
Part of: superpathway of geranylgeranyl diphosphate biosynthesis II (via MEP)
Linked pathways: 3-methylbut-3-en-1-yl diphosphate -> geranyl diphosphate biosynthesis -> Polyprenyl Biosynthesis; prenyl diphosphate -> geranyl diphosphate biosynthesis; D-glyceraldehyde 3-phosphate -> Glycolysis; pyruvate -> Glycolysis
Evidence in the reference record: experimental

Summary (from the reference record of this pathway):
General Information: The biosynthesis of isopentenyl diphosphate (IPP) occurs via two distinct routes: the mevalonate pathway I (MVA pathway) and the methylerythritol phosphate pathway I (MEP pathway, this pathway). In the former, IPP is synthesized from the condensation of three acetyl-CoA molecules; in contrast, in the MEP pathway IPP is synthesized via the condensation of pyruvate and D-glyceraldehyde 3-phosphate. For many years, the MVA pathway was considered to be the sole source of IPP in all living organisms, however, several inconsistencies led to the discovery of the MEP pathway in bacteria and plants. In plants the MVA pathway is located in the cytosol whilst the MEP pathway is found in plastids. In addition to the plastids of plants, the MEP pathway is present in many bacteria. However, it is not present in mammals.
